Clusters of the STRING functional association network
Organism: Ooceraea biroi

Mixed, incl. Sulfotransferase domain, and Nicotinamide salvaging: X777_01047 (Sulfotransferase 1C4); DMN91_004791 (Uncharacterized protein); X777_13196 (Uncharacterized protein); X777_10736 (Sulfotransferase 1C4); DMN91_006977 (DUF4789 domain-containing protein); X777_08939 (Poly [ADP-ribose] polymerase); X777_07279 (Microtubule-associated protein Jupiter); DMN91_000291 (Basic helix-loop-helix transcription factor scleraxis); DMN91_009440 (Poly(ADP-ribose) glycohydrolase ARH3); X777_06019 (Sulfotransferase 1C4); DMN91_000034 (Uncharacterized protein); DMN91_008916 (Sulfotransferase family cytosolic 1B member); X777_03670 (Vigilin); X777_02271 (Uncharacterized protein); X777_02333 (C2H2-type domain-containing protein); DMN91_005994 (CYCLIN domain-containing protein); X777_01056 (MACRO domain-containing protein); X777_16958 (Uncharacterized protein); X777_16141 (Protein boule); X777_14029 (Uncharacterized protein); X777_07317 (Protein kish); X777_07952 (DUF4797 domain-containing protein); X777_04624 (GDAP2-like protein)
Mixed, incl. Sulfotransferase domain, and Macro domain: X777_01047 (Sulfotransferase 1C4); DMN91_004791 (Uncharacterized protein); X777_10736 (Sulfotransferase 1C4); X777_08939 (Poly [ADP-ribose] polymerase); DMN91_009440 (Poly(ADP-ribose) glycohydrolase ARH3); X777_06019 (Sulfotransferase 1C4); DMN91_008916 (Sulfotransferase family cytosolic 1B member); X777_03670 (Vigilin); X777_02271 (Uncharacterized protein); X777_01056 (MACRO domain-containing protein); X777_07317 (Protein kish); X777_07952 (DUF4797 domain-containing protein); X777_04624 (GDAP2-like protein)
Mixed, incl. Macro domain, and NAD+ ADP-ribosyltransferase activity: DMN91_004791 (Uncharacterized protein); X777_08939 (Poly [ADP-ribose] polymerase); DMN91_009440 (Poly(ADP-ribose) glycohydrolase ARH3); X777_03670 (Vigilin); X777_02271 (Uncharacterized protein); X777_01056 (MACRO domain-containing protein); X777_07317 (Protein kish); X777_04624 (GDAP2-like protein)
Mixed, incl. Meiotic cell cycle phase transition, and Outer dynein arm-docking complex subunit 3: X777_13196 (Uncharacterized protein); DMN91_006977 (DUF4789 domain-containing protein); X777_07279 (Microtubule-associated protein Jupiter); DMN91_000291 (Basic helix-loop-helix transcription factor scleraxis); DMN91_000034 (Uncharacterized protein); X777_02333 (C2H2-type domain-containing protein); DMN91_005994 (CYCLIN domain-containing protein); X777_16958 (Uncharacterized protein); X777_16141 (Protein boule); X777_14029 (Uncharacterized protein)
Mixed, incl. Meiotic cell cycle phase transition, and Cyclin/Cyclin-like subunit Ssn8: X777_07279 (Microtubule-associated protein Jupiter); DMN91_000291 (Basic helix-loop-helix transcription factor scleraxis); DMN91_000034 (Uncharacterized protein); DMN91_005994 (CYCLIN domain-containing protein); X777_16141 (Protein boule)
Mixed, incl. Thioredoxin domain, and TM2 domain: DMN91_012951 (Protein CREG1); X777_15639 (BTB/POZ domain-containing protein KCTD9); DMN91_006311 (Unc-50-like protein); X777_11531 (Protein SREK1IP1); X777_11648 (CWF19-like protein); X777_09884 (Protein disulfide-isomerase TMX3); X777_10015 (Dynein heavy chain-like protein); DMN91_003404 (Putative saccharopine dehydrogenase); DMN91_009460 (Uncharacterized protein); DMN91_002798 (Coiled-coil domain-containing protein); X777_03314 (Thioredoxin-related transmembrane protein); DMN91_007077 (NHL repeat-containing protein); X777_15691 (Lariat debranching enzyme); DMN91_010689 (Thioredoxin-related transmembrane protein 2-like protein); X777_13904 (Ubiquitin domain-containing protein); X777_14620 (Uncharacterized protein); DMN91_009058 (Protein LZIC); DMN91_004113 (Thioredoxin domain-containing protein); DMN91_007835 (TM2 domain-containing protein); X777_06735 (Uncharacterized protein); X777_10044 (TM2 domain-containing protein)
Mixed, incl. TM2 domain, and KHA domain: DMN91_012951 (Protein CREG1); X777_15639 (BTB/POZ domain-containing protein KCTD9); X777_11531 (Protein SREK1IP1); X777_11648 (CWF19-like protein); DMN91_009460 (Uncharacterized protein); DMN91_002798 (Coiled-coil domain-containing protein); DMN91_007077 (NHL repeat-containing protein); X777_15691 (Lariat debranching enzyme); X777_13904 (Ubiquitin domain-containing protein); DMN91_009058 (Protein LZIC); DMN91_007835 (TM2 domain-containing protein); X777_06735 (Uncharacterized protein); X777_10044 (TM2 domain-containing protein)
Mixed, incl. KHA domain, and Profilin binding: X777_15639 (BTB/POZ domain-containing protein KCTD9); X777_11648 (CWF19-like protein); DMN91_009460 (Uncharacterized protein); X777_15691 (Lariat debranching enzyme); DMN91_009058 (Protein LZIC)
TM2 domain, and Thioredoxin-like: DMN91_002798 (Coiled-coil domain-containing protein); DMN91_007077 (NHL repeat-containing protein); DMN91_007835 (TM2 domain-containing protein); X777_06735 (Uncharacterized protein); X777_10044 (TM2 domain-containing protein)
Mixed, incl. Protein localization to cell surface, and Protein oxidation: DMN91_006311 (Unc-50-like protein); X777_09884 (Protein disulfide-isomerase TMX3); X777_10015 (Dynein heavy chain-like protein); DMN91_003404 (Putative saccharopine dehydrogenase); X777_03314 (Thioredoxin-related transmembrane protein); DMN91_010689 (Thioredoxin-related transmembrane protein 2-like protein); DMN91_004113 (Thioredoxin domain-containing protein)
Mixed, incl. GID complex, and Selenocysteine synthesis: X777_00150 (Uncharacterized protein); X777_16420 (Uncharacterized protein); X777_16447 (Putative E3 ubiquitin-protein ligase MYCBP2); X777_15355 (Williams-Beuren syndrome chromosomal region 16 protein-like protein); DMN91_012357 (Protein CNPPD1); DMN91_010152 (Selenoprotein M); X777_16451 (Putative E3 ubiquitin-protein ligase MYCBP2); X777_13744 (Armadillo repeat-containing protein); DMN91_000401 (Immediate early response 3-interacting protein); DMN91_012134 (Protein yippee-like); X777_12753 (Selenide, water dikinase); DMN91_011270 (F-box/SPRY domain-containing protein); X777_12735 (Golgi apparatus membrane protein TVP23 homolog); X777_10663 (SelT-like protein); DMN91_004323 (Protein YIPF); X777_10917 (zf-C3H1 domain-containing protein); DMN91_007368 (PRA1 family protein); X777_08659 (Selenoprotein K); X777_07136 (ATP-dependent RNA helicase vasa, isoform A); X777_09264 (Ran-binding protein); DMN91_011245 (SPRY domain-containing SOCS box protein); DMN91_002000 (Alpha-2-macroglobulin receptor-associated protein); DMN91_007650 (Muskelin); DMN91_007700 (Uncharacterized protein); DMN91_012200 (15 kDa selenoprotein); X777_03692 (Coronin); DMN91_010861 (Protein C20orf11); DMN91_001741 (F-box only protein); DMN91_000689 (WD repeat-containing protein); X777_01982 (SPRY domain-containing SOCS box protein); X777_16842 (Protein YIPF); X777_01415 (Macoilin); X777_00285 (Protein yippee-like protein); DMN91_010745 (Protein YIF1B); DMN91_004962 (O-phosphoseryl-tRNA(Sec) selenium transferase); X777_15303 (Selenoprotein S); DMN91_011342 (Uncharacterized protein); DMN91_002031 (CUE domain-containing protein); X777_15061 (Mitogen-activated protein kinase kinase kinase); DMN91_004917 (Macrophage erythroblast attacher); X777_14245 (RMD5-like protein A); DMN91_004101 (Uncharacterized protein); X777_07902 (Uncharacterized protein); X777_07559 (Selenide, water dikinase)
Mixed, incl. GID complex, and Selenocysteine synthesis: X777_00150 (Uncharacterized protein); X777_16420 (Uncharacterized protein); DMN91_010152 (Selenoprotein M); X777_13744 (Armadillo repeat-containing protein); DMN91_000401 (Immediate early response 3-interacting protein); DMN91_012134 (Protein yippee-like); X777_12753 (Selenide, water dikinase); X777_12735 (Golgi apparatus membrane protein TVP23 homolog); X777_10663 (SelT-like protein); DMN91_004323 (Protein YIPF); DMN91_007368 (PRA1 family protein); X777_08659 (Selenoprotein K); X777_09264 (Ran-binding protein); DMN91_007650 (Muskelin); DMN91_007700 (Uncharacterized protein); DMN91_012200 (15 kDa selenoprotein); DMN91_010861 (Protein C20orf11); DMN91_000689 (WD repeat-containing protein); X777_16842 (Protein YIPF); X777_00285 (Protein yippee-like protein); DMN91_010745 (Protein YIF1B); DMN91_004962 (O-phosphoseryl-tRNA(Sec) selenium transferase); X777_15303 (Selenoprotein S); DMN91_011342 (Uncharacterized protein); DMN91_004917 (Macrophage erythroblast attacher); X777_14245 (RMD5-like protein A); DMN91_004101 (Uncharacterized protein); X777_07559 (Selenide, water dikinase)
Mixed, incl. GID complex, and Yip1 domain: X777_13744 (Armadillo repeat-containing protein); DMN91_000401 (Immediate early response 3-interacting protein); DMN91_012134 (Protein yippee-like); X777_12735 (Golgi apparatus membrane protein TVP23 homolog); DMN91_004323 (Protein YIPF); DMN91_007368 (PRA1 family protein); X777_09264 (Ran-binding protein); DMN91_007650 (Muskelin); DMN91_010861 (Protein C20orf11); DMN91_000689 (WD repeat-containing protein); X777_16842 (Protein YIPF); X777_00285 (Protein yippee-like protein); DMN91_010745 (Protein YIF1B); X777_15303 (Selenoprotein S); DMN91_011342 (Uncharacterized protein); DMN91_004917 (Macrophage erythroblast attacher); X777_14245 (RMD5-like protein A); DMN91_004101 (Uncharacterized protein)
GID complex, and Yippee domain: X777_13744 (Armadillo repeat-containing protein); DMN91_012134 (Protein yippee-like); X777_09264 (Ran-binding protein); DMN91_007650 (Muskelin); DMN91_010861 (Protein C20orf11); DMN91_000689 (WD repeat-containing protein); X777_00285 (Protein yippee-like protein); DMN91_011342 (Uncharacterized protein); DMN91_004917 (Macrophage erythroblast attacher); X777_14245 (RMD5-like protein A); DMN91_004101 (Uncharacterized protein)
GID complex, and CRA domain: X777_13744 (Armadillo repeat-containing protein); X777_09264 (Ran-binding protein); DMN91_010861 (Protein C20orf11); DMN91_000689 (WD repeat-containing protein); DMN91_004101 (Uncharacterized protein)
rRNA (guanine-N7)-methylation, and tRNA (uracil) methyltransferase activity: DMN91_000998 (Alkylated DNA repair protein alkB-like protein); DMN91_008494 (Uncharacterized protein); X777_15100 (Methyltransf_11 domain-containing protein); X777_08197 (tRNA guanosine-2'-O-methyltransferase TRM11-like protein); DMN91_006393 (Uncharacterized protein)
Mixed, incl. Yip1 domain, and PRA1 family protein: DMN91_000401 (Immediate early response 3-interacting protein); X777_12735 (Golgi apparatus membrane protein TVP23 homolog); DMN91_004323 (Protein YIPF); DMN91_007368 (PRA1 family protein); X777_16842 (Protein YIPF); DMN91_010745 (Protein YIF1B); X777_15303 (Selenoprotein S)
Mixed, incl. Selenoprotein F/M, and Selenocysteine synthesis: X777_00150 (Uncharacterized protein); DMN91_010152 (Selenoprotein M); X777_10663 (SelT-like protein); X777_08659 (Selenoprotein K); DMN91_012200 (15 kDa selenoprotein); DMN91_004962 (O-phosphoseryl-tRNA(Sec) selenium transferase); X777_07559 (Selenide, water dikinase)
Mixed, incl. Response to axon injury, and SPRY domain: X777_16447 (Putative E3 ubiquitin-protein ligase MYCBP2); X777_15355 (Williams-Beuren syndrome chromosomal region 16 protein-like protein); DMN91_012357 (Protein CNPPD1); X777_16451 (Putative E3 ubiquitin-protein ligase MYCBP2); DMN91_011270 (F-box/SPRY domain-containing protein); X777_10917 (zf-C3H1 domain-containing protein); X777_07136 (ATP-dependent RNA helicase vasa, isoform A); DMN91_011245 (SPRY domain-containing SOCS box protein); DMN91_002000 (Alpha-2-macroglobulin receptor-associated protein); X777_03692 (Coronin); DMN91_001741 (F-box only protein); X777_01982 (SPRY domain-containing SOCS box protein); X777_01415 (Macoilin); DMN91_002031 (CUE domain-containing protein); X777_15061 (Mitogen-activated protein kinase kinase kinase); X777_07902 (Uncharacterized protein)
Response to axon injury, and SPRY domain: X777_16447 (Putative E3 ubiquitin-protein ligase MYCBP2); X777_16451 (Putative E3 ubiquitin-protein ligase MYCBP2); DMN91_011270 (F-box/SPRY domain-containing protein); X777_07136 (ATP-dependent RNA helicase vasa, isoform A); DMN91_011245 (SPRY domain-containing SOCS box protein); X777_01982 (SPRY domain-containing SOCS box protein); X777_15061 (Mitogen-activated protein kinase kinase kinase)
Mixed, incl. Macoilin, and Receptor antagonist activity: X777_15355 (Williams-Beuren syndrome chromosomal region 16 protein-like protein); DMN91_012357 (Protein CNPPD1); X777_10917 (zf-C3H1 domain-containing protein); DMN91_002000 (Alpha-2-macroglobulin receptor-associated protein); X777_01415 (Macoilin)
Mixed, incl. Thioesterase-like superfamily, and RAF-independent MAPK1/3 activation: DMN91_004613 (Uncharacterized protein); X777_16704 (Serine/threonine-protein kinase tricorner); X777_16702 (Uncharacterized protein); X777_16521 (Uncharacterized protein); X777_14192 (Uncharacterized protein); X777_14191 (Uncharacterized protein); X777_15137 (Uncharacterized protein); X777_14189 (Progestin and adipoQ receptor family member); X777_14193 (Serine/threonine-protein kinase Doa); X777_12324 (Nucleic-acid-binding protein from mobile element jockey); X777_11383 (Uncharacterized protein); X777_10936 (Uncharacterized protein); X777_10934 (Uncharacterized protein); DMN91_011598 (Platelet glycoprotein V); X777_09198 (Nucleic-acid-binding protein from mobile element jockey); X777_06220 (NAD-specific glutamate dehydrogenase); X777_06221 (Uncharacterized protein); X777_06232 (NAD-specific glutamate dehydrogenase); DMN91_001299 (ADIPOR-like receptor); X777_04986 (Prostatic acid phosphatase); X777_05318 (E3 ubiquitin-protein ligase LRSAM1); DMN91_002669 (Dual specificity protein phosphatase); X777_03031 (Nucleic-acid-binding protein from mobile element jockey); X777_03728 (MULE domain-containing protein); X777_01955 (Mps one binder kinase activator-like protein); X777_08283 (Progestin and adipoQ receptor family member)
Mixed, incl. Thioesterase-like superfamily, and Haemolysin-III related: X777_16704 (Serine/threonine-protein kinase tricorner); X777_16702 (Uncharacterized protein); X777_16521 (Uncharacterized protein); X777_14192 (Uncharacterized protein); X777_14191 (Uncharacterized protein); X777_14189 (Progestin and adipoQ receptor family member); X777_14193 (Serine/threonine-protein kinase Doa); X777_11383 (Uncharacterized protein); X777_10936 (Uncharacterized protein); X777_10934 (Uncharacterized protein); DMN91_011598 (Platelet glycoprotein V); X777_06221 (Uncharacterized protein); X777_06232 (NAD-specific glutamate dehydrogenase); DMN91_001299 (ADIPOR-like receptor); X777_04986 (Prostatic acid phosphatase); X777_05318 (E3 ubiquitin-protein ligase LRSAM1); DMN91_002669 (Dual specificity protein phosphatase); X777_01955 (Mps one binder kinase activator-like protein); X777_08283 (Progestin and adipoQ receptor family member)
Mixed, incl. Regulation of male germ cell proliferation, and NAD-specific glutamate dehydrogenase: X777_16704 (Serine/threonine-protein kinase tricorner); X777_16702 (Uncharacterized protein); X777_14192 (Uncharacterized protein); X777_14191 (Uncharacterized protein); X777_14189 (Progestin and adipoQ receptor family member); X777_14193 (Serine/threonine-protein kinase Doa); X777_06221 (Uncharacterized protein); X777_06232 (NAD-specific glutamate dehydrogenase); X777_05318 (E3 ubiquitin-protein ligase LRSAM1); X777_01955 (Mps one binder kinase activator-like protein)
Negative regulation of neuron projection arborization, and Mob1/phocein family: X777_16704 (Serine/threonine-protein kinase tricorner); X777_16702 (Uncharacterized protein); X777_06232 (NAD-specific glutamate dehydrogenase); X777_05318 (E3 ubiquitin-protein ligase LRSAM1); X777_01955 (Mps one binder kinase activator-like protein)
Haemolysin-III related, and Thioesterase-like superfamily: X777_10936 (Uncharacterized protein); DMN91_011598 (Platelet glycoprotein V); DMN91_001299 (ADIPOR-like receptor); DMN91_002669 (Dual specificity protein phosphatase); X777_08283 (Progestin and adipoQ receptor family member)
Interleukin-7 signaling, and NAD-specific glutamate dehydrogenase: X777_15137 (Uncharacterized protein); X777_12324 (Nucleic-acid-binding protein from mobile element jockey); X777_09198 (Nucleic-acid-binding protein from mobile element jockey); X777_06220 (NAD-specific glutamate dehydrogenase); X777_03031 (Nucleic-acid-binding protein from mobile element jockey)
Exosome (RNase complex), and Ski complex: X777_14077 (Exosome complex component RRP41); X777_11699 (Exosome complex component RRP4); X777_11569 (Importin-7); X777_11023 (WD repeat-containing protein); X777_10565 (Exosome complex component RRP43); DMN91_012752 (Helicase SKI2W); DMN91_013017 (Exosome complex component RRP46); DMN91_009667 (Nuclear nucleic acid-binding protein C1D); X777_08660 (HBS1-like protein); X777_06265 (ATP-dependent RNA helicase SUV3-like protein, mitochondrial); X777_06410 (Exosome component); X777_05570 (M-phase phosphoprotein); X777_03766 (DDB1-and CUL4-associated factor 10-like protein); DMN91_010758 (Exosome complex exonuclease RRP44); X777_03328 (Superkiller viralicidic activity 2-like protein); DMN91_007272 (Exosome complex component RRP42); X777_02730 (Zinc finger CCHC domain-containing protein 8-like protein); DMN91_000999 (Exosome complex component RRP45); DMN91_008791 (Exosome complex component MTR3); X777_15881 (Tetratricopeptide repeat protein); X777_00453 (Exosome complex component CSL4); X777_16805 (DIS3-like exonuclease)
Mixed, incl. Zona pellucida domain, and Immunoglobulin-like domain: X777_00026 (Uncharacterized protein); X777_00043 (Protein bric-a-brac); X777_15458 (Uncharacterized protein); X777_15170 (Protein spaetzle); X777_14159 (Protein bric-a-brac); X777_16295 (ZP domain-containing protein); X777_12679 (Cuticle protein); X777_12510 (Titin); X777_12481 (Ig-like domain-containing protein); X777_12725 (Ig-like domain-containing protein); DMN91_005680 (CUB domain-containing protein); X777_10782 (Chitin-binding type-2 domain-containing protein); DMN91_000915 (Chloride intracellular channel exc-4); X777_10032 (Lachesin); X777_09493 (Uncharacterized protein); X777_10769 (ZP domain-containing protein); DMN91_001401 (Chitin-binding type-2 domain-containing protein); DMN91_003493 (Spaetzle domain-containing protein); X777_06275 (Protein bric-a-brac); DMN91_005225 (Glycosyltransferase family 92 protein); X777_05844 (Uncharacterized protein); X777_04997 (Uncharacterized protein); DMN91_007914 (CUB domain-containing protein); DMN91_002126 (PI-PLC X domain-containing protein); DMN91_007242 (Chitin-binding type-2 domain-containing protein); X777_04552 (ZP domain-containing protein); X777_04550 (ZP domain-containing protein); X777_04762 (Ig-like domain-containing protein); X777_04091 (Ig-like domain-containing protein); X777_03935 (Turtle-like protein A); X777_03002 (Tyrosine-protein phosphatase 10D); X777_03768 (Sushi, von Willebrand factor type A, EGF and pentraxin domain-containi); X777_04093 (Ig-like domain-containing protein); DMN91_011564 (Ig-like domain-containing protein); X777_00747 (Chitin-binding type-2 domain-containing protein); X777_00740 (Uncharacterized protein); X777_01810 (Ion transport peptide-like protein); X777_01319 (Uncharacterized protein); X777_16992 (Turtle-like protein A); X777_15918 (Ig-like domain-containing protein); X777_16900 (ZP domain-containing protein); X777_15977 (Cuticlin-1); X777_15976 (Cuticlin-1); inx (Innexin); inx-3 (Innexin); X777_13499 (Uncharacterized protein); X777_13495 (Sushi, von Willebrand factor type A, EGF and pentraxin domain-containi); X777_14559 (Uncharacterized protein); inx-5 (Innexin); X777_13112 (Neural cell adhesion molecule); X777_13114 (Ig-like domain-containing protein); X777_12055 (Nephrin); X777_08480 (Ig-like domain-containing protein); X777_12021 (Chitin-binding type-2 domain-containing protein); DMN91_010682 (MH2 domain-containing protein); X777_07497 (Uncharacterized protein); X777_08629 (Ig-like domain-containing protein); X777_04621 (Uncharacterized protein); X777_07465 (Endochitinase); DMN91_007620 (Cuticle protein)
Mixed, incl. Zona pellucida domain, and CD80-like, immunoglobulin C2-set: X777_00026 (Uncharacterized protein); X777_00043 (Protein bric-a-brac); X777_15458 (Uncharacterized protein); X777_15170 (Protein spaetzle); X777_14159 (Protein bric-a-brac); X777_16295 (ZP domain-containing protein); X777_12679 (Cuticle protein); X777_12481 (Ig-like domain-containing protein); X777_12725 (Ig-like domain-containing protein); DMN91_005680 (CUB domain-containing protein); X777_10782 (Chitin-binding type-2 domain-containing protein); DMN91_000915 (Chloride intracellular channel exc-4); X777_10032 (Lachesin); X777_09493 (Uncharacterized protein); DMN91_001401 (Chitin-binding type-2 domain-containing protein); DMN91_003493 (Spaetzle domain-containing protein); X777_06275 (Protein bric-a-brac); DMN91_005225 (Glycosyltransferase family 92 protein); X777_05844 (Uncharacterized protein); X777_04997 (Uncharacterized protein); DMN91_007914 (CUB domain-containing protein); DMN91_002126 (PI-PLC X domain-containing protein); X777_04552 (ZP domain-containing protein); X777_04550 (ZP domain-containing protein); X777_04762 (Ig-like domain-containing protein); X777_04091 (Ig-like domain-containing protein); X777_03935 (Turtle-like protein A); X777_03002 (Tyrosine-protein phosphatase 10D); X777_03768 (Sushi, von Willebrand factor type A, EGF and pentraxin domain-containi); X777_04093 (Ig-like domain-containing protein); DMN91_011564 (Ig-like domain-containing protein); X777_00747 (Chitin-binding type-2 domain-containing protein); X777_00740 (Uncharacterized protein); X777_01810 (Ion transport peptide-like protein); X777_01319 (Uncharacterized protein); X777_16992 (Turtle-like protein A); X777_15918 (Ig-like domain-containing protein); X777_16900 (ZP domain-containing protein); X777_15977 (Cuticlin-1); X777_15976 (Cuticlin-1); inx (Innexin); inx-3 (Innexin); X777_14559 (Uncharacterized protein); inx-5 (Innexin); X777_13112 (Neural cell adhesion molecule); X777_13114 (Ig-like domain-containing protein); X777_12055 (Nephrin); X777_08480 (Ig-like domain-containing protein); X777_12021 (Chitin-binding type-2 domain-containing protein); DMN91_010682 (MH2 domain-containing protein); X777_08629 (Ig-like domain-containing protein); X777_07465 (Endochitinase); DMN91_007620 (Cuticle protein)
Mixed, incl. Zona pellucida domain, and Heterophilic cell-cell adhesion via plasma membrane cell adhesion molecules: X777_00026 (Uncharacterized protein); X777_00043 (Protein bric-a-brac); X777_15170 (Protein spaetzle); X777_16295 (ZP domain-containing protein); X777_12679 (Cuticle protein); X777_12481 (Ig-like domain-containing protein); X777_12725 (Ig-like domain-containing protein); DMN91_005680 (CUB domain-containing protein); X777_10782 (Chitin-binding type-2 domain-containing protein); DMN91_000915 (Chloride intracellular channel exc-4); X777_10032 (Lachesin); X777_09493 (Uncharacterized protein); DMN91_003493 (Spaetzle domain-containing protein); X777_06275 (Protein bric-a-brac); DMN91_005225 (Glycosyltransferase family 92 protein); X777_05844 (Uncharacterized protein); X777_04997 (Uncharacterized protein); DMN91_007914 (CUB domain-containing protein); X777_04552 (ZP domain-containing protein); X777_04550 (ZP domain-containing protein); X777_04091 (Ig-like domain-containing protein); X777_03002 (Tyrosine-protein phosphatase 10D); X777_03768 (Sushi, von Willebrand factor type A, EGF and pentraxin domain-containi); X777_04093 (Ig-like domain-containing protein); DMN91_011564 (Ig-like domain-containing protein); X777_00747 (Chitin-binding type-2 domain-containing protein); X777_00740 (Uncharacterized protein); X777_01810 (Ion transport peptide-like protein); X777_01319 (Uncharacterized protein); X777_16992 (Turtle-like protein A); X777_15918 (Ig-like domain-containing protein); X777_15977 (Cuticlin-1); X777_15976 (Cuticlin-1); inx (Innexin); inx-3 (Innexin); X777_14559 (Uncharacterized protein); inx-5 (Innexin); X777_13114 (Ig-like domain-containing protein); X777_12055 (Nephrin); X777_08480 (Ig-like domain-containing protein); X777_12021 (Chitin-binding type-2 domain-containing protein); DMN91_010682 (MH2 domain-containing protein); X777_08629 (Ig-like domain-containing protein)
